EMBL GEMs Auraticoccus monumenti MON 2 2: Glycerolipid metabolism
Organism: Auraticoccus monumenti MON 2 2
3 reactions and 3 genes.
The model file names no subsystems; reactions are grouped by the subsystem or pathway that their identifiers have in BiGG, VMH, KEGG or MetaCyc, so a group may be only a fragment of its pathway.

- D-Glyceraldehyde + H+ + NADPH → Glycerol + NADP+ in the cytosol. Alcohol dehydrogenase  glycerol  NADP (EC 1.1.1.72), encoded by WP_090591322.1.
- ATP + Dihydroxyacetone → ADP + Dihydroxyacetone phosphate + H+ in the cytosol. Dihydroxyacetone kinase (EC 2.7.1.29), encoded by WP_090596408.1.
- D-Glyceraldehyde + H2O + NAD+ → (R)-Glycerate + 2 H+ + NADH in the cytosol. D-Glyceraldehyde dehydrogenase (EC 1.2.1.3), encoded by WP_090590660.1.